Fatty acid biosynthesis in Piprites chloris

Class: Lipid metabolism. Proteins placed by automatic annotation (unreviewed entries).

Member: 3-hydroxyacyl-[acyl-carrier-protein] dehydratase (EC 4.2.1.59); 3-oxoacyl-[acyl-carrier-protein] reductase (EC 1.1.1.100); beta-ketoacyl-[acyl-carrier-protein] synthase I (EC 2.3.1.41); [acyl-carrier-protein] S-malonyltransferase (EC 2.3.1.39); enoyl-[acyl-carrier-protein] reductase (NADPH, Re-specific) (EC 1.3.1.39); enoyl-[acyl-carrier-protein] reductase (EC 1.3.1.104); oleoyl-[acyl-carrier-protein] hydrolase (EC 3.1.2.14); [acyl-carrier-protein] S-acetyltransferase (EC 2.3.1.38). Genes: Fasn (PIPCHL_R15180, A0A7L0J9B2)
  a (3R)-hydroxyacyl-[ACP] = a (2E)-enoyl-[ACP] + H2O [RHEA:13097]
  (3R)-hydroxydecanoyl-[ACP] = (2E)-decenoyl-[ACP] + H2O [RHEA:41860]
  a (3R)-hydroxyacyl-[ACP] + NADP(+) = a 3-oxoacyl-[ACP] + NADPH + H(+) [RHEA:17397]
  a fatty acyl-[ACP] + malonyl-[ACP] + H(+) = a 3-oxoacyl-[ACP] + holo-[ACP] + CO2 [RHEA:22836]
  holo-[ACP] + malonyl-CoA = malonyl-[ACP] + CoA [RHEA:41792]
  hexanoyl-[ACP] + malonyl-[ACP] + H(+) = 3-oxooctanoyl-[ACP] + holo-[ACP] + CO2 [RHEA:41836]
  tetradecanoyl-[ACP] + malonyl-[ACP] + H(+) = 3-oxohexadecanoyl-[ACP] + holo-[ACP] + CO2 [RHEA:41900]
  octanoyl-[ACP] + malonyl-[ACP] + H(+) = 3-oxodecanoyl-[ACP] + holo-[ACP] + CO2 [RHEA:41852]
  dodecanoyl-[ACP] + malonyl-[ACP] + H(+) = 3-oxotetradecanoyl-[ACP] + holo-[ACP] + CO2 [RHEA:41884]
  decanoyl-[ACP] + malonyl-[ACP] + H(+) = 3-oxododecanoyl-[ACP] + holo-[ACP] + CO2 [RHEA:41868]
  butanoyl-[ACP] + malonyl-[ACP] + H(+) = 3-oxohexanoyl-[ACP] + holo-[ACP] + CO2 [RHEA:41820]
  a 2,3-saturated acyl-[ACP] + NADP(+) = a (2E)-enoyl-[ACP] + NADPH + H(+) [RHEA:22564]
  (3R)-hydroxyhexadecanoyl-[ACP] = (2E)-hexadecenoyl-[ACP] + H2O [RHEA:41908]
  (3R)-hydroxytetradecanoyl-[ACP] = (2E)-tetradecenoyl-[ACP] + H2O [RHEA:41892]
  (2E)-butenoyl-[ACP] + NADPH + H(+) = butanoyl-[ACP] + NADP(+) [RHEA:41812]
  3-oxobutanoyl-[ACP] + NADPH + H(+) = (3R)-hydroxybutanoyl-[ACP] + NADP(+) [RHEA:41804]
  (3R)-hydroxyoctanoyl-[ACP] = (2E)-octenoyl-[ACP] + H2O [RHEA:41844]
  (3R)-hydroxybutanoyl-[ACP] = (2E)-butenoyl-[ACP] + H2O [RHEA:41808]
  3-oxooctanoyl-[ACP] + NADPH + H(+) = (3R)-hydroxyoctanoyl-[ACP] + NADP(+) [RHEA:41840]
  (3R)-hydroxyhexanoyl-[ACP] = (2E)-hexenoyl-[ACP] + H2O [RHEA:41828]
  3-oxodecanoyl-[ACP] + NADPH + H(+) = (3R)-hydroxydecanoyl-[ACP] + NADP(+) [RHEA:41856]
  3-oxohexadecanoyl-[ACP] + NADPH + H(+) = (3R)-hydroxyhexadecanoyl-[ACP] + NADP(+) [RHEA:41904]
  (3R)-hydroxydodecanoyl-[ACP] = (2E)-dodecenoyl-[ACP] + H2O [RHEA:41876]
  3-oxohexanoyl-[ACP] + NADPH + H(+) = (3R)-hydroxyhexanoyl-[ACP] + NADP(+) [RHEA:41824]
  hexadecanoyl-[ACP] + malonyl-[ACP] + H(+) = 3-oxooctadecanoyl-[ACP] + holo-[ACP] + CO2 [RHEA:41916]
  3-oxooctadecanoyl-[ACP] + NADPH + H(+) = (3R)-hydroxyoctadecanoyl-[ACP] + NADP(+) [RHEA:41920]
  (2E)-octadecenoyl-[ACP] + NADPH + H(+) = octadecanoyl-[ACP] + NADP(+) [RHEA:41928]
  (2E)-tetradecenoyl-[ACP] + NADPH + H(+) = tetradecanoyl-[ACP] + NADP(+) [RHEA:41896]
  hexadecanoyl-[ACP] + H2O = hexadecanoate + holo-[ACP] + H(+) [RHEA:41932]
  (2E)-decenoyl-[ACP] + NADPH + H(+) = decanoyl-[ACP] + NADP(+) [RHEA:41864]
  (2E)-dodecenoyl-[ACP] + NADPH + H(+) = dodecanoyl-[ACP] + NADP(+) [RHEA:41880]
  (2E)-octenoyl-[ACP] + NADPH + H(+) = octanoyl-[ACP] + NADP(+) [RHEA:41848]
  (3R)-hydroxyoctadecanoyl-[ACP] = (2E)-octadecenoyl-[ACP] + H2O [RHEA:41924]
  tetradecanoyl-[ACP] + H2O = tetradecanoate + holo-[ACP] + H(+) [RHEA:30123]
  acetyl-[ACP] + malonyl-[ACP] + H(+) = 3-oxobutanoyl-[ACP] + holo-[ACP] + CO2 [RHEA:41800]
  3-oxotetradecanoyl-[ACP] + NADPH + H(+) = (3R)-hydroxytetradecanoyl-[ACP] + NADP(+) [RHEA:41888]
  holo-[ACP] + acetyl-CoA = acetyl-[ACP] + CoA [RHEA:41788]
  3-oxododecanoyl-[ACP] + NADPH + H(+) = (3R)-hydroxydodecanoyl-[ACP] + NADP(+) [RHEA:41872]
  (2E)-hexenoyl-[ACP] + NADPH + H(+) = hexanoyl-[ACP] + NADP(+) [RHEA:41832]
  (2E)-hexadecenoyl-[ACP] + NADPH + H(+) = hexadecanoyl-[ACP] + NADP(+) [RHEA:41912]
Member: [acyl-carrier-protein] S-malonyltransferase (EC 2.3.1.39). Genes: Mcat (PIPCHL_R09959, A0A7L0J272)
  holo-[ACP] + malonyl-CoA = malonyl-[ACP] + CoA [RHEA:41792]
Member: very-long-chain (3R)-3-hydroxyacyl-CoA dehydratase (EC 4.2.1.134). Genes: Hacd2 (PIPCHL_R13470, A0A7L0IDH9), Hacd1 (PIPCHL_R07212, A0A7L0ITZ5), Hacd4 (PIPCHL_R12916, A0A7L0J1K4), Hacd3 (PIPCHL_R00842, A0A7L0J1Y5)
  a very-long-chain (3R)-3-hydroxyacyl-CoA = a very-long-chain (2E)-enoyl-CoA + H2O [RHEA:45812]
  (3R)-hydroxyhexadecanoyl-CoA = (2E)-hexadecenoyl-CoA + H2O [RHEA:39159]
